Coenzymes and prosthetic groups in Thermosulfidibacter takaii ABI70S6
Subsystem of EMBL GEMs Thermosulfidibacter takaii ABI70S6, a genome-scale metabolic model of Thermosulfidibacter takaii ABI70S6. It holds 3 reactions and 2 genes.
The model file names no subsystems; reactions are grouped by the subsystem or pathway that their identifiers have in BiGG, VMH, KEGG or MetaCyc, so a group may be only a fragment of its pathway.

1. Uroporphyrinogen methyltransferase, EC 2.1.1.107
   2 S-Adenosyl-L-methionine + Uroporphyrinogen III -> 2 S-Adenosyl-L-homocysteine + 2 H+ + Dihydrosirohydrochlorin  (cytosol)
   Genes: WP_083498544.1

2. Sirohydrochlorin dehydrogenase  NAD, EC 1.3.1.76
   NAD+ + Dihydrosirohydrochlorin -> H+ + NADH + Sirohydrochlorin  (cytosol)
   Genes: WP_068550372.1

3. Sirohydrochlorin ferrochetalase, EC 4.99.1.4
   Fe2+ + Sirohydrochlorin -> 2 H+ + Siroheme  (cytosol)

Genes: WP_068550372.1, WP_083498544.1